Organism: Cucumis sativus
Source: MapMan bin assignment (MapMan store resource 536)

Genes assigned to this bin (2):
- csav3_7g000840
- csav3_2g024990

MapMan bin: Protein biosynthesis > translation initiation > mRNA loading > mRNA unwinding factor (eIF4B)
Identifier: 17.3.2.2
Parent bin: Protein biosynthesis > translation initiation > mRNA loading
